Urea cycle in Porcisia hertigi

Class: Nitrogen metabolism. Proteins placed by automatic annotation (unreviewed entries).

Sub-pathway: L-ornithine and urea from L-arginine
Step 1 of 1: arginase (EC 3.5.3.1). Genes: JKF63_01138 (A0A836L322)
  L-arginine + H2O = urea + L-ornithine [RHEA:20569]
